A KEGG organism pathway
Organism: Leishmania sp. Namibia (Eukaryotes > Protists > Euglenozoa > Kinetoplasts)
The steps and any description are KEGG's general ones. This genome's genes are matched to them by orthology.

## Reaction sequence 1
1. Pyruvate + Thiamin diphosphate => 2-(alpha-Hydroxyethyl)thiamine diphosphate. Pyruvate + Thiamin diphosphate <=> 2-(alpha-Hydroxyethyl)thiamine diphosphate + CO2 (R00014, EC 1.2.4.1). Catalysed by pyruvate dehydrogenase E1 component subunit alpha: JIQ42_05933 (94189552); pyruvate dehydrogenase E1 component subunit beta: JIQ42_04585 (94188243).
2. 2-(alpha-Hydroxyethyl)thiamine diphosphate + Enzyme N6-(lipoyl)lysine <=> [Dihydrolipoyllysine-residue acetyltransferase] S-acetyldihydrolipoyllysine + Thiamin diphosphate (R03270, EC 1.2.4.1). Catalysed by pyruvate dehydrogenase E1 component subunit alpha: JIQ42_05933; pyruvate dehydrogenase E1 component subunit beta: JIQ42_04585.
3. [Dihydrolipoyllysine-residue acetyltransferase] S-acetyldihydrolipoyllysine => Acetyl-CoA + Enzyme N6-(dihydrolipoyl)lysine. Acetyl-CoA + Enzyme N6-(dihydrolipoyl)lysine <=> CoA + [Dihydrolipoyllysine-residue acetyltransferase] S-acetyldihydrolipoyllysine (R02569, EC 2.3.1.12). Catalysed by pyruvate dehydrogenase E2 component (dihydrolipoyllysine-residue acetyltransferase): JIQ42_00285 (94184055), JIQ42_05270 (94188908).
  Alternative to steps 1-3: Pyruvate => Acetyl-CoA. Pyruvate + CoA + NAD+ <=> Acetyl-CoA + CO2 + NADH + H+ (R00209, EC 1.2.1.104). Catalysed by pyruvate dehydrogenase E1 component subunit alpha: JIQ42_05933; pyruvate dehydrogenase E1 component subunit beta: JIQ42_04585; dihydrolipoyl dehydrogenase: JIQ42_02511 (94186230), JIQ42_02886 (94186580), JIQ42_02887 (94186581), JIQ42_03861 (94187530); pyruvate dehydrogenase E2 component (dihydrolipoyllysine-residue acetyltransferase): JIQ42_00285, JIQ42_05270.
4. Enzyme N6-(dihydrolipoyl)lysine <=> Enzyme N6-(lipoyl)lysine. Enzyme N6-(dihydrolipoyl)lysine + NAD+ <=> Enzyme N6-(lipoyl)lysine + NADH + H+ (R07618, EC 1.8.1.4). Catalysed by dihydrolipoyl dehydrogenase: JIQ42_02511, JIQ42_02886, JIQ42_02887, JIQ42_03861.

## Reaction sequence 2
1. Octanoyl-[acp] => [Lipoyl-carrier protein E2]-N6-octanoyl-L-lysine. Octanoyl-[acp] + Lipoyl-carrier protein E2 <=> [Lipoyl-carrier protein E2]-N6-octanoyl-L-lysine + Acyl-carrier protein (R12427, EC 2.3.1.181). Catalysed by lipoyl(octanoyl) transferase: JIQ42_00333 (94184101).
2. [Lipoyl-carrier protein E2]-N6-octanoyl-L-lysine => Enzyme N6-(dihydrolipoyl)lysine. [Lipoyl-carrier protein E2]-N6-octanoyl-L-lysine + [Fe-S] cluster scaffold protein carrying a [4Fe-4S]2+ cluster + 2 S-Adenosyl-L-methionine + 2 Reduced [2Fe-2S] ferredoxin + 8 H+ <=> Enzyme N6-(dihydrolipoyl)lysine + [Fe-S] cluster scaffold protein + 2 Hydrogen sulfide + 4 Fe2+ + 2 L-Methionine + 2 5'-Deoxyadenosine + 2 Oxidized [2Fe-2S] ferredoxin (R12423, EC 2.8.1.8). Catalysed by lipoyl synthase: JIQ42_06983 (94190580).
3. From the substrate of step 1: Octanoyl-[acp] => [Glycine cleavage system H]-N6-octanoyl-L-lysine. Octanoyl-[acp] + Glycine cleavage system H <=> [Glycine cleavage system H]-N6-octanoyl-L-lysine + Acyl-carrier protein (R12428, EC 2.3.1.181). Catalysed by lipoyl(octanoyl) transferase: JIQ42_00333.
4. [Glycine cleavage system H]-N6-octanoyl-L-lysine => Dihydrolipoylprotein. [Glycine cleavage system H]-N6-octanoyl-L-lysine + [Fe-S] cluster scaffold protein carrying a [4Fe-4S]2+ cluster + 2 S-Adenosyl-L-methionine + 2 Reduced [2Fe-2S] ferredoxin + 8 H+ <=> Dihydrolipoylprotein + [Fe-S] cluster scaffold protein + 2 Hydrogen sulfide + 4 Fe2+ + 2 L-Methionine + 2 5'-Deoxyadenosine + 2 Oxidized [2Fe-2S] ferredoxin (R12424, EC 2.8.1.8). Catalysed by lipoyl synthase: JIQ42_06983.

## Reaction sequence 3
1. Glycine + Lipoylprotein <=> [Protein]-S8-aminomethyldihydrolipoyllysine + CO2 (R03425, EC 1.4.4.2). Catalysed by glycine cleavage system P protein (glycine dehydrogenase): JIQ42_04916 (94188564).
2. [Protein]-S8-aminomethyldihydrolipoyllysine + Tetrahydrofolate <=> Dihydrolipoylprotein + 5,10-Methylenetetrahydrofolate + Ammonia (R04125, EC 2.1.2.10). Catalysed by glycine cleavage system T protein (aminomethyltransferase): JIQ42_00416 (94184182).
3. Dihydrolipoylprotein <=> Lipoylprotein. Dihydrolipoylprotein + NAD+ <=> Lipoylprotein + NADH + H+ (R03815, EC 1.8.1.4). Catalysed by dihydrolipoyl dehydrogenase: JIQ42_02511, JIQ42_02886, JIQ42_02887, JIQ42_03861.
4. From the substrate of step 2: Glycine + Tetrahydrofolate => Ammonia + 5,10-Methylenetetrahydrofolate. Glycine + Tetrahydrofolate + NAD+ <=> 5,10-Methylenetetrahydrofolate + Ammonia + CO2 + NADH + H+ (R01221, EC 1.4.1.27). Catalysed by glycine cleavage system P protein (glycine dehydrogenase): JIQ42_04916; dihydrolipoyl dehydrogenase: JIQ42_02511, JIQ42_02886, JIQ42_02887, JIQ42_03861; glycine cleavage system T protein (aminomethyltransferase): JIQ42_00416; glycine cleavage system H protein: JIQ42_01278 (94185024).

## Further reactions
  Links Enzyme N6-(dihydrolipoyl)lysine + 2-Methylpropanoyl-CoA and [Dihydrolipoyllysine-residue (2-methylpropanoyl)transferase] S-(2-methylpropanoyl)dihydrolipoyllysine. 2-Methylpropanoyl-CoA + Enzyme N6-(dihydrolipoyl)lysine <=> CoA + [Dihydrolipoyllysine-residue (2-methylpropanoyl)transferase] S-(2-methylpropanoyl)dihydrolipoyllysine (R02662, EC 2.3.1.168). Catalysed by 2-oxoisovalerate dehydrogenase E2 component (dihydrolipoyl transacylase): JIQ42_08003 (94191572).
  Links Enzyme N6-(dihydrolipoyl)lysine + (S)-2-Methylbutanoyl-CoA and [Dihydrolipoyllysine-residue (2-methylpropanoyl)transferase] S-(2-methylbutanoyl)dihydrolipoyllysine. (S)-2-Methylbutanoyl-CoA + Enzyme N6-(dihydrolipoyl)lysine <=> CoA + [Dihydrolipoyllysine-residue (2-methylpropanoyl)transferase] S-(2-methylbutanoyl)dihydrolipoyllysine (R03174, EC 2.3.1.168). Catalysed by 2-oxoisovalerate dehydrogenase E2 component (dihydrolipoyl transacylase): JIQ42_08003.
  Links Enzyme N6-(dihydrolipoyl)lysine + 3-Methylbutanoyl-CoA and [Dihydrolipoyllysine-residue (2-methylpropanoyl)transferase] S-(3-methylbutanoyl)dihydrolipoyllysine. 3-Methylbutanoyl-CoA + Enzyme N6-(dihydrolipoyl)lysine <=> CoA + [Dihydrolipoyllysine-residue (2-methylpropanoyl)transferase] S-(3-methylbutanoyl)dihydrolipoyllysine (R04097, EC 2.3.1.168). Catalysed by 2-oxoisovalerate dehydrogenase E2 component (dihydrolipoyl transacylase): JIQ42_08003.
  2-Oxoglutarate + Thiamin diphosphate => 3-Carboxy-1-hydroxypropyl-ThPP. 2-Oxoglutarate + Thiamin diphosphate <=> 3-Carboxy-1-hydroxypropyl-ThPP + CO2 (R00621, EC 1.2.4.2). Catalysed by 2-oxoglutarate dehydrogenase E1 component: JIQ42_00379 (94184145), JIQ42_04050 (94187717).
  3-Carboxy-1-hydroxypropyl-ThPP + Enzyme N6-(lipoyl)lysine <=> [Dihydrolipoyllysine-residue succinyltransferase] S-succinyldihydrolipoyllysine + Thiamin diphosphate (R03316, EC 1.2.4.2). Catalysed by 2-oxoglutarate dehydrogenase E1 component: JIQ42_00379, JIQ42_04050.
  Links Thiamin diphosphate + 3-Methyl-2-oxobutanoic acid and 2-Methyl-1-hydroxypropyl-ThPP. 3-Methyl-2-oxobutanoic acid + Thiamin diphosphate <=> 2-Methyl-1-hydroxypropyl-ThPP + CO2 (R07599, EC 1.2.4.4). Catalysed by 2-oxoisovalerate dehydrogenase E1 component subunit alpha: JIQ42_05374 (94189009); 2-oxoisovalerate dehydrogenase E1 component subunit beta: JIQ42_00770 (94184530).
  Links 2-Methyl-1-hydroxypropyl-ThPP + Enzyme N6-(lipoyl)lysine and Thiamin diphosphate + [Dihydrolipoyllysine-residue (2-methylpropanoyl)transferase] S-(2-methylpropanoyl)dihydrolipoyllysine. 2-Methyl-1-hydroxypropyl-ThPP + Enzyme N6-(lipoyl)lysine <=> [Dihydrolipoyllysine-residue (2-methylpropanoyl)transferase] S-(2-methylpropanoyl)dihydrolipoyllysine + Thiamin diphosphate (R07600, EC 1.2.4.4). Catalysed by 2-oxoisovalerate dehydrogenase E1 component subunit alpha: JIQ42_05374; 2-oxoisovalerate dehydrogenase E1 component subunit beta: JIQ42_00770.
  Links Thiamin diphosphate + 4-Methyl-2-oxopentanoate and 3-Methyl-1-hydroxybutyl-ThPP. 4-Methyl-2-oxopentanoate + Thiamin diphosphate <=> 3-Methyl-1-hydroxybutyl-ThPP + CO2 (R07601, EC 1.2.4.4). Catalysed by 2-oxoisovalerate dehydrogenase E1 component subunit alpha: JIQ42_05374; 2-oxoisovalerate dehydrogenase E1 component subunit beta: JIQ42_00770.
  Links 3-Methyl-1-hydroxybutyl-ThPP + Enzyme N6-(lipoyl)lysine and Thiamin diphosphate + [Dihydrolipoyllysine-residue (2-methylpropanoyl)transferase] S-(3-methylbutanoyl)dihydrolipoyllysine. 3-Methyl-1-hydroxybutyl-ThPP + Enzyme N6-(lipoyl)lysine <=> [Dihydrolipoyllysine-residue (2-methylpropanoyl)transferase] S-(3-methylbutanoyl)dihydrolipoyllysine + Thiamin diphosphate (R07602, EC 1.2.4.4). Catalysed by 2-oxoisovalerate dehydrogenase E1 component subunit alpha: JIQ42_05374; 2-oxoisovalerate dehydrogenase E1 component subunit beta: JIQ42_00770.
  Links Thiamin diphosphate + (S)-3-Methyl-2-oxopentanoic acid and 2-Methyl-1-hydroxybutyl-ThPP. (S)-3-Methyl-2-oxopentanoic acid + Thiamin diphosphate <=> 2-Methyl-1-hydroxybutyl-ThPP + CO2 (R07603, EC 1.2.4.4). Catalysed by 2-oxoisovalerate dehydrogenase E1 component subunit alpha: JIQ42_05374; 2-oxoisovalerate dehydrogenase E1 component subunit beta: JIQ42_00770.
  Links 2-Methyl-1-hydroxybutyl-ThPP + Enzyme N6-(lipoyl)lysine and Thiamin diphosphate + [Dihydrolipoyllysine-residue (2-methylpropanoyl)transferase] S-(2-methylbutanoyl)dihydrolipoyllysine. 2-Methyl-1-hydroxybutyl-ThPP + Enzyme N6-(lipoyl)lysine <=> [Dihydrolipoyllysine-residue (2-methylpropanoyl)transferase] S-(2-methylbutanoyl)dihydrolipoyllysine + Thiamin diphosphate (R07604, EC 1.2.4.4). Catalysed by 2-oxoisovalerate dehydrogenase E1 component subunit alpha: JIQ42_05374; 2-oxoisovalerate dehydrogenase E1 component subunit beta: JIQ42_00770.
  [Dihydrolipoyllysine-residue succinyltransferase] S-glutaryldihydrolipoyllysine => Enzyme N6-(dihydrolipoyl)lysine + Glutaryl-CoA. Glutaryl-CoA + Enzyme N6-(dihydrolipoyl)lysine <=> CoA + [Dihydrolipoyllysine-residue succinyltransferase] S-glutaryldihydrolipoyllysine (R02571, EC 2.3.1.61). Catalysed by 2-oxoglutarate dehydrogenase E2 component (dihydrolipoamide succinyltransferase): JIQ42_03223 (94186910).
  [Dihydrolipoyllysine-residue succinyltransferase] S-succinyldihydrolipoyllysine => Succinyl-CoA + Enzyme N6-(dihydrolipoyl)lysine. Succinyl-CoA + Enzyme N6-(dihydrolipoyl)lysine <=> CoA + [Dihydrolipoyllysine-residue succinyltransferase] S-succinyldihydrolipoyllysine (R02570, EC 2.3.1.61). Catalysed by 2-oxoglutarate dehydrogenase E2 component (dihydrolipoamide succinyltransferase): JIQ42_03223.
  (R)-Lipoate => Lipoyl-AMP. ATP + (R)-Lipoate <=> Diphosphate + Lipoyl-AMP (R07770, EC 6.3.1.20). Catalysed by lipoate---protein ligase: JIQ42_06643 (94190246).
  Octanoic acid => [Lipoyl-carrier protein E2]-N6-octanoyl-L-lysine. ATP + Octanoic acid + Lipoyl-carrier protein E2 <=> [Lipoyl-carrier protein E2]-N6-octanoyl-L-lysine + AMP + Diphosphate (R12429, EC 6.3.1.20). Catalysed by lipoate---protein ligase: JIQ42_06643.
  (R)-Lipoate => Lipoylprotein. ATP + (R)-Lipoate + Glycine cleavage system H <=> Lipoylprotein + AMP + Diphosphate (R12433, EC 6.3.1.20). Catalysed by lipoate---protein ligase: JIQ42_06643.
  Dihydrolipoate => Dihydrolipoyl-AMP. ATP + Dihydrolipoate <=> Dihydrolipoyl-AMP + Diphosphate (R12434). Catalysed by lipoate---protein ligase: JIQ42_06643.
  (R)-Lipoate => Enzyme N6-(lipoyl)lysine. ATP + (R)-Lipoate + Lipoyl-carrier protein E2 <=> Enzyme N6-(lipoyl)lysine + AMP + Diphosphate (R12449, EC 6.3.1.20). Catalysed by lipoate---protein ligase: JIQ42_06643.

This pathway is Lipoic acid metabolism - Leishmania sp. Namibia.
KEGG pathway lein00785
Class: Metabolism > Metabolism of cofactors and vitamins

## Modules complete in this genome
  Glycine cleavage system (M00621)
  Pyruvate oxidation, pyruvate => acetyl-CoA (M00307)
  Lipoic acid biosynthesis, plants and bacteria, octanoyl-ACP => dihydrolipoyl-E2/H (M00881)
